Organism: Sphingomonas parapaucimobilis NBRC 15100. Proteins placed by automatic annotation (unreviewed entries).

Sub-pathway: succinyl-CoA from propanoyl-CoA
Step 1 of 3: propionyl-CoA carboxylase (EC 6.4.1.3). Genes: pccA (SP5_070_00120, A0A0A1WAG9)
  propanoyl-CoA + hydrogencarbonate + ATP = (S)-methylmalonyl-CoA + ADP + phosphate + H(+) [RHEA:23720]

Pathway: propanoyl-CoA degradation (metabolic intermediate metabolism) in Sphingomonas parapaucimobilis NBRC 15100.
